Methylenetetrahydrofolate Reductase Deficiency (MTHFRD) (SMP0120742, PW122002)

Organism: Rattus norvegicus
Category: Metabolite Pathway / Disease

Summary:
Methylenetetrahydrofolate reductase deficiency (MTHFRD; Homocystinuria due to defect of n(5,10)-methylene THF deficiency) is caused by a defect in the MTHFR gene which codes for methylenetetrahydrofolate reductase. Methylenetetrahydrofolate reductase catalyzes the conversion of 5,10-methylenetetrahydrofolate to 5-methyltetrahydrofolate, a co-substrate for homocysteine remethylation to methionine. A defect in this enzyme results in accumulation of homocysteine and methionine in both plasma and urine. Some of the symptoms and signs include mental retardation, withdrawal, hallucinations, delusions, muscle weakness. Some patients remain asymptomatic until adulthood.

Proteins:
Methylenetetrahydrofolate reductase (Mthfr, D4A7E8); 5-formyltetrahydrofolate cyclo-ligase (Mthfs, Q5M9F6); Gamma-glutamyl hydrolase (Ggh, Q62867); Folylpolyglutamate synthase (Fpgs, M0R401); Proton-coupled folate transporter (Slc46a1, Q5EBA8); Methionyl-tRNA formyltransferase, mitochondrial (Mtfmt, Q5I0C5); Probable bifunctional methylenetetrahydrofolate dehydrogenase/cyclohydrolase 2 (Mthfd2l, D3ZUA0); Dihydrofolate reductase (Dhfr, Q920D2); C-1-tetrahydrofolate synthase, cytoplasmic (Mthfd1, Q62808); Formimidoyltransferase-cyclodeaminase (Ftcd, Q5BKB7); Cytosolic 10-formyltetrahydrofolate dehydrogenase (Aldh1l1, Q5HZB2)

Metabolites:
10-Formyltetrahydrofolate; 5,10-Methenyltetrahydrofolic acid; 5,10-Methylene-THF; 5-Formiminotetrahydrofolic acid; 5-Methyltetrahydrofolic acid; Adenosine diphosphate; Adenosine triphosphate; Ammonia; Carbon dioxide; Dihydrofolic acid; Folic acid; Formic acid; Hydrogen Ion; L-Glutamic acid; N-Formyl-L-glutamic acid; N5-Formyl-THF; NAD; NADH; NADP; NADPH; Phosphate; Tetrahydrofolic acid; Tetrahydrofolyl-[Glu](2); Tetrahydrofolyl-[Glu](n); Water

Steps:
1. 5-Formiminotetrahydrofolic acid <=> Ammonia + 5,10-Methenyltetrahydrofolic acid; catalysed by Formimidoyltransferase-cyclodeaminase (Ftcd); in Cytoplasm
2. 5,10-Methenyltetrahydrofolic acid + NADH <=> NAD + 5,10-Methylene-THF; catalysed by Bifunctional methylenetetrahydrofolate dehydrogenase/cyclohydrolase, mitochondrial (Mthfd2l); in Mitochondrion
3. 5,10-Methylene-THF + NADH => 5-Methyltetrahydrofolic acid + NAD; catalysed by Methylenetetrahydrofolate reductase (Mthfr); EC 1.5.1.20; in Cytoplasm
4. 5,10-Methenyltetrahydrofolic acid + NADPH <=> 5,10-Methylene-THF + NADP; catalysed by C-1-tetrahydrofolate synthase, cytoplasmic (Mthfd1); in Cytoplasm
5. Adenosine triphosphate + N5-Formyl-THF => 5,10-Methenyltetrahydrofolic acid + Adenosine diphosphate + Phosphate; catalysed by 5-formyltetrahydrofolate cyclo-ligase (Mthfs); EC 6.3.3.2; in Cytoplasm
6. Transport: Folic acid [Extracellular Space] => Folic acid [Cytoplasm]; transporter: Proton-coupled folate transporter (Slc46a1)
7. Transport: Tetrahydrofolic acid [Cytoplasm] => Tetrahydrofolic acid [Mitochondrion]
8. Formic acid [Mitochondrion] + Adenosine triphosphate [Mitochondrion] + Tetrahydrofolic acid [Cytoplasm] => Adenosine diphosphate [Mitochondrion] + Phosphate [Mitochondrion] + 10-Formyltetrahydrofolate [Cytoplasm]; catalysed by Monofunctional C1-tetrahydrofolate synthase, mitochondrial (Mthfd1) in Mitochondrion, C-1-tetrahydrofolate synthase, cytoplasmic (Mthfd1) in Cytoplasm
9. L-Methionyl-tRNA(Met) + 10-Formyltetrahydrofolate => N-formylmethionyl-tRNA(fMet) + Tetrahydrofolic acid; catalysed by Methionyl-tRNA formyltransferase, mitochondrial (Mtfmt); EC 2.1.2.9; in Mitochondrion
10. Tetrahydrofolic acid + NADP <=> NADPH + Dihydrofolic acid; catalysed by Dihydrofolate reductase (Dhfr); EC 1.5.1.3; in Cytoplasm
11. Dihydrofolic acid + NADP <=> Folic acid + NADPH; catalysed by Dihydrofolate reductase (Dhfr); EC 1.5.1.3; in Cytoplasm
12. Hydrogen Ion [Cytoplasm] + 10-Formyltetrahydrofolate [Cytoplasm] <=> Water [Mitochondrion] + 5,10-Methenyltetrahydrofolic acid [Cytoplasm]; catalysed by Bifunctional methylenetetrahydrofolate dehydrogenase/cyclohydrolase, mitochondrial (Mthfd2l) in Mitochondrion, C-1-tetrahydrofolate synthase, cytoplasmic (Mthfd1) in Cytoplasm
13. Water + 10-Formyltetrahydrofolate + NADP => Carbon dioxide + Tetrahydrofolic acid + NADPH; catalysed by Cytosolic 10-formyltetrahydrofolate dehydrogenase (Aldh1l1); EC 1.5.1.6; in Cytoplasm
14. Adenosine triphosphate + L-Glutamic acid + Tetrahydrofolic acid => Adenosine diphosphate + Phosphate + Tetrahydrofolyl-[Glu](2); catalysed by Folylpolyglutamate synthase (Fpgs); EC 6.3.2.17; in Cytoplasm
15. Adenosine triphosphate + L-Glutamic acid + Tetrahydrofolyl-[Glu](2) => Tetrahydrofolyl-[Glu](n) + Adenosine diphosphate + Phosphate; catalysed by Folylpolyglutamate synthase (Fpgs); EC 6.3.2.17; in Cytoplasm
16. Water + Tetrahydrofolyl-[Glu](n) => L-Glutamic acid + Tetrahydrofolyl-[Glu](2); catalysed by Gamma-glutamyl hydrolase (Ggh); EC 3.4.19.9; in Lysosome
17. N5-Formyl-THF + L-Glutamic acid => N-Formyl-L-glutamic acid + Tetrahydrofolic acid; catalysed by Formimidoyltransferase-cyclodeaminase (Ftcd); in Cytoplasm

Linked pathways:
Glutamate Metabolism (SMP0000072) via L-Glutamic acid; Methionine Metabolism (SMP0000033) via Tetrahydrofolic acid, 5-Methyltetrahydrofolic acid; Histidine Metabolism (SMP0000044) via Tetrahydrofolic acid, 5-Formiminotetrahydrofolic acid; Pyrimidine Metabolism (SMP0000046) via Dihydrofolic acid, 5,10-Methylene-THF; Purine Metabolism (SMP0000050) via Tetrahydrofolic acid, 10-Formyltetrahydrofolate; Glycine and Serine Metabolism (SMP0000004) via Tetrahydrofolic acid, 5,10-Methylene-THF

References:
PMID 10961793, PMID 28520345, PMID 11502523, PMID 25980602, PMID 2186031, PMID 1848231, PMID 15489334, PMID 10585460, PMID 9837973, PMID 9677387